Organism: Aspergillus violaceofuscus CBS 115571. Proteins placed by automatic annotation (unreviewed entries).

Member: molybdopterin synthase (EC 2.8.1.12). Genes: cnxH (BO99DRAFT_438593, A0A2V5HM93)
  2 [molybdopterin-synthase sulfur-carrier protein]-C-terminal-Gly-aminoethanethioate + cyclic pyranopterin phosphate + H2O = molybdopterin + 2 [molybdopterin-synthase sulfur-carrier protein]-C-terminal Gly-Gly + 2 H(+) [RHEA:26333]
Member: molybdopterin molybdotransferase (EC 2.10.1.1); molybdopterin adenylyltransferase (EC 2.7.7.75). Genes: BO99DRAFT_394309 (A0A2V5GTF3)
  adenylyl-molybdopterin + molybdate = Mo-molybdopterin + AMP + H(+) [RHEA:35047]
  molybdopterin + ATP + H(+) = adenylyl-molybdopterin + diphosphate [RHEA:31331]
Member: molybdopterin-synthase adenylyltransferase (EC 2.7.7.80); molybdopterin synthase sulfurtransferase (EC 2.8.1.11). Genes: uba4 (BO99DRAFT_176977, A0A2V5H248)
  [molybdopterin-synthase sulfur-carrier protein]-C-terminal Gly-Gly + ATP + H(+) = [molybdopterin-synthase sulfur-carrier protein]-C-terminal Gly-Gly-AMP + diphosphate [RHEA:43616]
  [molybdopterin-synthase sulfur-carrier protein]-C-terminal Gly-Gly-AMP + S-sulfanyl-L-cysteinyl-[cysteine desulfurase] + AH2 = [molybdopterin-synthase sulfur-carrier protein]-C-terminal-Gly-aminoethanethioate + L-cysteinyl-[cysteine desulfurase] + A + AMP + 2 H(+) [RHEA:48612]
Member: cyclic pyranopterin monophosphate synthase (EC 4.6.1.17); GTP 3',8-cyclase (EC 4.1.99.22). Genes: BO99DRAFT_398852 (A0A2V5IUZ3)
  (8S)-3',8-cyclo-7,8-dihydroguanosine 5'-triphosphate = cyclic pyranopterin phosphate + diphosphate [RHEA:49580]
  GTP + AH2 + S-adenosyl-L-methionine = (8S)-3',8-cyclo-7,8-dihydroguanosine 5'-triphosphate + 5'-deoxyadenosine + L-methionine + A + H(+) [RHEA:49576]
Other members. Genes: cnxG (BO99DRAFT_119035, A0A2V5HV23)

Pathway: molybdopterin biosynthesis (cofactor biosynthesis) in Aspergillus violaceofuscus CBS 115571.
